MFF: predicted functional interactions
Reactome functional interaction network. Organism: Homo sapiens.

MFF has a predicted functional interaction (classifier score) with DNM1L (0.96), FIS1 (0.94), MARCHF5 (0.89).